Pathway: Peptidoglycan biosynthesis - Methylobacterium sp. 4-46
KEGG pathway met00550
Organism: Methylobacterium sp. 4-46 (Prokaryotes > Bacteria > Alphaproteobacteria > Methylobacterium)
The steps and any description are KEGG's general ones. This genome's genes are matched to them by orthology.
Class: Metabolism > Glycan biosynthesis and metabolism

Peptidoglycan is a macromolecule made of long aminosugar strands cross-linked by short peptides. It forms the cell wall in bacteria surrounding the cytoplasmic membrane. The glycan strands are typically comprised of repeating N-acetylglucosamine (GlcNAc) and N-acetylmuramic acid (MurNAc) disaccharides. Each MurNAc is linked to a peptide of three to five amino acid residues. Disaccharide subunits are first assembled on the cytoplasmic side of the bacterial membrane on a polyisoprenoid anchor (lipid I and II). Polymerization of disaccharide subunits by transglycosylases and cross-linking of glycan strands by transpeptidases occur on the other side of the membrane. Bacterial cell wall biosynthesis inhibitors form a major class of antibiotics.

## Reactions
- UDP-N-acetyl-alpha-D-glucosamine => UDP-N-acetyl-3-(1-carboxyvinyl)-D-glucosamine. Phosphoenolpyruvate + UDP-N-acetyl-alpha-D-glucosamine <=> UDP-N-acetyl-3-(1-carboxyvinyl)-D-glucosamine + Orthophosphate (R00660, EC 2.5.1.7). Catalysed by UDP-N-acetylglucosamine 1-carboxyvinyltransferase: M446_2641.
- UDP-N-acetyl-3-(1-carboxyvinyl)-D-glucosamine => UDP-N-acetylmuramate. UDP-N-acetylmuramate + NAD+ <=> UDP-N-acetyl-3-(1-carboxyvinyl)-D-glucosamine + NADH + H+ (R03191, EC 1.3.1.98). Catalysed by UDP-N-acetylmuramate dehydrogenase: M446_6700.
- UDP-N-acetylmuramate => UDP-N-acetylmuramoyl-L-alanine. ATP + UDP-N-acetylmuramate + L-Alanine <=> ADP + Orthophosphate + UDP-N-acetylmuramoyl-L-alanine (R03193, EC 6.3.2.8). Catalysed by UDP-N-acetylmuramate--alanine ligase: M446_6703.
- UDP-N-acetylmuramoyl-L-alanine => UDP-N-acetylmuramoyl-L-alanyl-D-glutamate. ATP + UDP-N-acetylmuramoyl-L-alanine + D-Glutamate <=> ADP + Orthophosphate + UDP-N-acetylmuramoyl-L-alanyl-D-glutamate (R02783, EC 6.3.2.9). Catalysed by UDP-N-acetylmuramoylalanine--D-glutamate ligase: M446_1685.
- UDP-N-acetylmuramoyl-L-alanyl-gamma-D-glutamyl-L-lysine + D-Alanyl-D-alanine => UDPMurNAc(oyl-L-Ala-D-gamma-Glu-L-Lys-D-Ala-D-Ala). ATP + UDP-N-acetylmuramoyl-L-alanyl-gamma-D-glutamyl-L-lysine + D-Alanyl-D-alanine <=> ADP + Orthophosphate + UDPMurNAc(oyl-L-Ala-D-gamma-Glu-L-Lys-D-Ala-D-Ala) (R04573, EC 6.3.2.10). Catalysed by UDP-N-acetylmuramoyl-tripeptide--D-alanyl-D-alanine ligase: M446_0259.
- UDPMurNAc(oyl-L-Ala-D-gamma-Glu-L-Lys-D-Ala-D-Ala) + di-trans,poly-cis-Undecaprenyl phosphate => MurAc(oyl-L-Ala-D-gamma-Glu-L-Lys-D-Ala-D-Ala)-diphospho-undecaprenol. UDPMurNAc(oyl-L-Ala-D-gamma-Glu-L-Lys-D-Ala-D-Ala) + di-trans,poly-cis-Undecaprenyl phosphate <=> UMP + MurAc(oyl-L-Ala-D-gamma-Glu-L-Lys-D-Ala-D-Ala)-diphospho-undecaprenol (R05629, EC 2.7.8.13). Catalysed by phospho-N-acetylmuramoyl-pentapeptide-transferase: M446_0258.
- MurAc(oyl-L-Ala-D-gamma-Glu-L-Lys-D-Ala-D-Ala)-diphospho-undecaprenol => Undecaprenyl-diphospho-N-acetylmuramoyl-(N-acetylglucosamine)-L-alanyl-gamma-D-glutamyl-L-lysyl-D-alanyl-D-alanine. MurAc(oyl-L-Ala-D-gamma-Glu-L-Lys-D-Ala-D-Ala)-diphospho-undecaprenol + UDP-N-acetyl-alpha-D-glucosamine <=> Undecaprenyl-diphospho-N-acetylmuramoyl-(N-acetylglucosamine)-L-alanyl-gamma-D-glutamyl-L-lysyl-D-alanyl-D-alanine + UDP (R05662, EC 2.4.1.227). Catalysed by UDP-N-acetylglucosamine--N-acetylmuramyl-(pentapeptide) pyrophosphoryl-undecaprenol N-acetylglucosamine transferase: M446_6704.
- UDP-N-acetylmuramoyl-L-alanyl-D-glutamate => UDP-N-acetylmuramoyl-L-alanyl-gamma-D-glutamyl-meso-2,6-diaminopimelate. ATP + UDP-N-acetylmuramoyl-L-alanyl-D-glutamate + meso-2,6-Diaminoheptanedioate <=> ADP + Orthophosphate + UDP-N-acetylmuramoyl-L-alanyl-gamma-D-glutamyl-meso-2,6-diaminopimelate (R02788, EC 6.3.2.13). Catalysed by UDP-N-acetylmuramoyl-L-alanyl-D-glutamate--2,6-diaminopimelate ligase: M446_0260.
- UDP-N-acetylmuramoyl-L-alanyl-gamma-D-glutamyl-meso-2,6-diaminopimelate + D-Alanyl-D-alanine => UDP-N-acetylmuramoyl-L-alanyl-D-glutamyl-6-carboxy-L-lysyl-D-alanyl-D-alanine. ATP + UDP-N-acetylmuramoyl-L-alanyl-gamma-D-glutamyl-meso-2,6-diaminopimelate + D-Alanyl-D-alanine <=> ADP + Orthophosphate + UDP-N-acetylmuramoyl-L-alanyl-D-glutamyl-6-carboxy-L-lysyl-D-alanyl-D-alanine (R04617, EC 6.3.2.10). Catalysed by UDP-N-acetylmuramoyl-tripeptide--D-alanyl-D-alanine ligase: M446_0259.
- UDP-N-acetylmuramoyl-L-alanyl-D-glutamyl-6-carboxy-L-lysyl-D-alanyl-D-alanine + di-trans,poly-cis-Undecaprenyl phosphate => Undecaprenyl-diphospho-N-acetylmuramoyl-L-alanyl-D-glutamyl-meso-2,6-diaminopimeloyl-D-alanyl-D-alanine. UDP-N-acetylmuramoyl-L-alanyl-D-glutamyl-6-carboxy-L-lysyl-D-alanyl-D-alanine + di-trans,poly-cis-Undecaprenyl phosphate <=> UMP + Undecaprenyl-diphospho-N-acetylmuramoyl-L-alanyl-D-glutamyl-meso-2,6-diaminopimeloyl-D-alanyl-D-alanine (R05630, EC 2.7.8.13). Catalysed by phospho-N-acetylmuramoyl-pentapeptide-transferase: M446_0258.
- Undecaprenyl-diphospho-N-acetylmuramoyl-L-alanyl-D-glutamyl-meso-2,6-diaminopimeloyl-D-alanyl-D-alanine => Undecaprenyl-diphospho-N-acetylmuramoyl-(N-acetylglucosamine)-L-alanyl-D-glutamyl-meso-2,6-diaminopimeloyl-D-alanyl-D-alanine. Undecaprenyl-diphospho-N-acetylmuramoyl-L-alanyl-D-glutamyl-meso-2,6-diaminopimeloyl-D-alanyl-D-alanine + UDP-N-acetyl-alpha-D-glucosamine <=> Undecaprenyl-diphospho-N-acetylmuramoyl-(N-acetylglucosamine)-L-alanyl-D-glutamyl-meso-2,6-diaminopimeloyl-D-alanyl-D-alanine + UDP (R05032, EC 2.4.1.227). Catalysed by UDP-N-acetylglucosamine--N-acetylmuramyl-(pentapeptide) pyrophosphoryl-undecaprenol N-acetylglucosamine transferase: M446_6704.
- UDP-N-acetyl-3-(1-carboxyvinyl)-D-glucosamine => UDP-N-acetylmuramate. UDP-N-acetylmuramate + NADP+ <=> UDP-N-acetyl-3-(1-carboxyvinyl)-D-glucosamine + NADPH + H+ (R03192, EC 1.3.1.98). Catalysed by UDP-N-acetylmuramate dehydrogenase: M446_6700.
- D-Alanine <=> D-Alanyl-D-alanine. ATP + 2 D-Alanine <=> ADP + Orthophosphate + D-Alanyl-D-alanine (R01150, EC 6.3.2.4). Catalysed by D-alanine-D-alanine ligase: M446_0922.
- trans,trans-Farnesyl diphosphate => di-trans,poly-cis-Undecaprenyl diphosphate. trans,trans-Farnesyl diphosphate + 8 Isopentenyl diphosphate <=> di-trans,poly-cis-Undecaprenyl diphosphate + 8 Diphosphate (R06447, EC 2.5.1.31). Catalysed by undecaprenyl diphosphate synthase: M446_0469, M446_0633.
- di-trans,poly-cis-Undecaprenyl diphosphate => di-trans,poly-cis-Undecaprenyl phosphate. di-trans,poly-cis-Undecaprenyl diphosphate + H2O <=> di-trans,poly-cis-Undecaprenyl phosphate + Orthophosphate (R05627, EC 3.6.1.27). Catalysed by undecaprenyl-diphosphatase: M446_0215, M446_3201.

## Other genes on the map
- M446_6644: monofunctional biosynthetic peptidoglycan transglycosylase [K03814; EC 2.4.99.28]
- M446_1046: penicillin-binding protein, 1A family [K05366; EC 2.4.99.28, 3.4.16.4]
- M446_1115: penicillin-binding protein, 1A family [K05366; EC 2.4.99.28, 3.4.16.4]
- M446_3022: glycosyl transferase family 51 [K05366; EC 2.4.99.28, 3.4.16.4]
- M446_3785: glycosyl transferase family 51 [K05366; EC 2.4.99.28, 3.4.16.4]
- M446_5338: glycosyl transferase family 51 [K05366; EC 2.4.99.28, 3.4.16.4]
- M446_5843: penicillin-binding protein, 1A family [K05366; EC 2.4.99.28, 3.4.16.4]
- M446_6778: penicillin-binding protein, 1A family [K05366; EC 2.4.99.28, 3.4.16.4]
- M446_0405: penicillin-binding protein 1C [K05367; EC 2.4.99.28]
- M446_6705: cell cycle protein [K03588; EC 2.4.99.28]
- M446_0261: Peptidoglycan glycosyltransferase [K03587; EC 3.4.16.4]
- M446_6277: Serine-type D-Ala-D-Ala carboxypeptidase [K07258; EC 3.4.16.4]

## Compounds on the reference map, across all species
UDP-N-acetyl-alpha-D-glucosamine; D-Alanine; trans,trans-Farnesyl diphosphate; UDP-N-acetylmuramoyl-L-alanyl-D-glutamate; D-Alanyl-D-alanine; UDP-N-acetylmuramate; UDP-N-acetylmuramoyl-L-alanine; di-trans,poly-cis-Undecaprenyl diphosphate; UDP-N-acetyl-3-(1-carboxyvinyl)-D-glucosamine; UDPMurNAc(oyl-L-Ala-D-gamma-Glu-L-Lys-D-Ala-D-Ala); MurAc(oyl-L-Ala-D-gamma-Glu-L-Lys-D-Ala-D-Ala)-diphospho-undecaprenol; UDP-N-acetylmuramoyl-L-alanyl-gamma-D-glutamyl-meso-2,6-diaminopimelate; UDP-N-acetylmuramoyl-L-alanyl-D-glutamyl-6-carboxy-L-lysyl-D-alanyl-D-alanine; UDP-N-acetylmuramoyl-L-alanyl-gamma-D-glutamyl-L-lysine; Undecaprenyl-diphospho-N-acetylmuramoyl-(N-acetylglucosamine)-L-alanyl-gamma-D-glutamyl-L-lysyl-D-alanyl-D-alanine; Undecaprenyl-diphospho-N-acetylmuramoyl-(N-acetylglucosamine)-L-alanyl-D-isoglutaminyl-L-lysyl-D-alanyl-D-alanine; Undecaprenyl-diphospho-N-acetylmuramoyl-(N-acetylglucosamine)-L-alanyl-D-isoglutaminyl-L-lysyl-(glycyl)5-D-alanyl-D-alanine; Crosslinked peptidoglycan; Undecaprenyl-diphospho-N-acetylmuramoyl-L-alanyl-D-glutamyl-meso-2,6-diaminopimeloyl-D-alanyl-D-alanine; Undecaprenyl-diphospho-N-acetylmuramoyl-(N-acetylglucosamine)-L-alanyl-D-glutamyl-meso-2,6-diaminopimeloyl-D-alanyl-D-alanine; Undecaprenyl-diphospho-N-acetylmuramoyl-(N-acetylglucosamine)-L-alanyl-D-isoglutaminyl-L-lysyl-(glycyl)-D-alanyl-D-alanine; Undecaprenyl-diphospho-N-acetylmuramoyl-(N-acetylglucosamine)-L-alanyl-D-isoglutaminyl-L-lysyl-(glycyl)3-D-alanyl-D-alanine; Undecaprenyl-diphospho-N-acetylmuramoyl-(N-acetylglucosamine)-L-alanyl-gamma-D-glutamyl-L-lysyl-(L-alanyl-L-alanyl)-D-alanyl-D-alanine; Undecaprenyl-diphospho-N-acetylmuramoyl-(N-acetylglucosamine)-L-alanyl-gamma-D-glutamyl-L-lysyl-(L-alanyl)-D-alanyl-D-alanine; di-trans,poly-cis-Undecaprenyl phosphate; di-trans,poly-cis-Undecaprenol; UDP-N-acetyl-alpha-D-muramoyl-L-alanyl-L-glutamate

## Related pathways
- D-Amino acid metabolism; Amino sugar and nucleotide sugar metabolism; Terpenoid backbone biosynthesis
